Valine, leucine and isoleucine biosynthesis - Blattabacterium sp. BPLAN (Periplaneta americana)
KEGG pathway bpi00290
Organism: Blattabacterium sp. BPLAN (Periplaneta americana) (Prokaryotes > Bacteria > Bacteroidota > Blattabacterium)
Derived from the reference map by orthology, which does not show that the pathway is active here.
Class: Metabolism > Amino acid metabolism

## Valine/isoleucine biosynthesis, pyruvate => valine / 2-oxobutanoate => isoleucine (module M00019, complete in this genome)
Step 1: Pyruvate => (S)-2-Acetolactate. (S)-2-Acetolactate + CO2 <=> 2 Pyruvate (R00226, EC 2.2.1.6). Catalysed by acetolactate synthase I/II/III large subunit: ilvB (BPLAN_084); acetolactate synthase I/III small subunit: ilvH (BPLAN_085).
Step 2: (S)-2-Acetolactate <=> 3-Hydroxy-3-methyl-2-oxobutanoic acid (R05071, EC 1.1.1.86). Catalysed by ketol-acid reductoisomerase: ilvC (BPLAN_086).
Step 3: 3-Hydroxy-3-methyl-2-oxobutanoic acid <=> (R)-2,3-Dihydroxy-3-methylbutanoate. (R)-2,3-Dihydroxy-3-methylbutanoate + NADP+ <=> 3-Hydroxy-3-methyl-2-oxobutanoic acid + NADPH + H+ (R04440, EC 1.1.1.86). Catalysed by ketol-acid reductoisomerase: ilvC.
- Alternative to steps 2-3: (S)-2-Acetolactate => (R)-2,3-Dihydroxy-3-methylbutanoate. (R)-2,3-Dihydroxy-3-methylbutanoate + NADP+ <=> (S)-2-Acetolactate + NADPH + H+ (R04439, EC 1.1.1.86). Catalysed by ketol-acid reductoisomerase: ilvC.
Step 4: (R)-2,3-Dihydroxy-3-methylbutanoate => 3-Methyl-2-oxobutanoic acid. (R)-2,3-Dihydroxy-3-methylbutanoate <=> 3-Methyl-2-oxobutanoic acid + H2O (R04441, EC 4.2.1.9). Catalysed by dihydroxy-acid dehydratase: ilvD (BPLAN_083).
Step 5: 3-Methyl-2-oxobutanoic acid => L-Valine. L-Valine + 2-Oxoglutarate <=> 3-Methyl-2-oxobutanoic acid + L-Glutamate (R01214, EC 2.6.1.42). Catalysed by branched-chain amino acid aminotransferase: ilvE (BPLAN_185).
Step 6: New starting compound: 2-Oxobutanoate => (S)-2-Aceto-2-hydroxybutanoate. Pyruvate + 2-Oxobutanoate <=> (S)-2-Aceto-2-hydroxybutanoate + CO2 (R08648, EC 2.2.1.6). Catalysed by acetolactate synthase I/II/III large subunit: ilvB; acetolactate synthase I/III small subunit: ilvH.
Step 7: (S)-2-Aceto-2-hydroxybutanoate <=> (R)-3-Hydroxy-3-methyl-2-oxopentanoate (R05069, EC 1.1.1.86). Catalysed by ketol-acid reductoisomerase: ilvC.
Step 8: (R)-3-Hydroxy-3-methyl-2-oxopentanoate <=> (R)-2,3-Dihydroxy-3-methylpentanoate. (R)-2,3-Dihydroxy-3-methylpentanoate + NADP+ <=> (R)-3-Hydroxy-3-methyl-2-oxopentanoate + NADPH + H+ (R05068, EC 1.1.1.86). Catalysed by ketol-acid reductoisomerase: ilvC.
Step 9: (R)-2,3-Dihydroxy-3-methylpentanoate => (S)-3-Methyl-2-oxopentanoic acid. (R)-2,3-Dihydroxy-3-methylpentanoate <=> (S)-3-Methyl-2-oxopentanoic acid + H2O (R05070, EC 4.2.1.9). Catalysed by dihydroxy-acid dehydratase: ilvD.
Step 10: (S)-3-Methyl-2-oxopentanoic acid => L-Isoleucine. L-Isoleucine + 2-Oxoglutarate <=> (S)-3-Methyl-2-oxopentanoic acid + L-Glutamate (R02199, EC 2.6.1.42). Catalysed by branched-chain amino acid aminotransferase: ilvE.

## Leucine biosynthesis, 2-oxoisovalerate => 2-oxoisocaproate (module M00432, complete in this genome)
Step 1: 3-Methyl-2-oxobutanoic acid + Acetyl-CoA => alpha-Isopropylmalate. alpha-Isopropylmalate + CoA <=> Acetyl-CoA + 3-Methyl-2-oxobutanoic acid + H2O (R01213, EC 2.3.3.13). Catalysed by 2-isopropylmalate synthase: leuA (BPLAN_567).
Step 2: alpha-Isopropylmalate <=> (2R,3S)-3-Isopropylmalate. alpha-Isopropylmalate <=> 2-Isopropylmaleate + H2O (R03968, EC 4.2.1.33). Catalysed by 3-isopropylmalate/(R)-2-methylmalate dehydratase large subunit: leuC (BPLAN_566); 3-isopropylmalate/(R)-2-methylmalate dehydratase small subunit: leuD (BPLAN_565). Then: (2R,3S)-3-Isopropylmalate <=> 2-Isopropylmaleate + H2O (R04001, EC 4.2.1.33). Catalysed by 3-isopropylmalate/(R)-2-methylmalate dehydratase large subunit: leuC; 3-isopropylmalate/(R)-2-methylmalate dehydratase small subunit: leuD.
Step 3: (2R,3S)-3-Isopropylmalate => 4-Methyl-2-oxopentanoate. (2R,3S)-3-Isopropylmalate + NAD+ <=> (2S)-2-Isopropyl-3-oxosuccinate + NADH + H+ (R04426, EC 1.1.1.85). Catalysed by 3-isopropylmalate dehydrogenase: leuB (BPLAN_564). Then: 4-Methyl-2-oxopentanoate + CO2 <=> (2S)-2-Isopropyl-3-oxosuccinate (R01652). Non-enzymatic.

## Isoleucine biosynthesis, pyruvate => 2-oxobutanoate (module M00535, partly present)
Step 1: Pyruvate => (R)-2-Methylmalate. Reaction R07399. No gene is listed for this step.
Step 2: (R)-2-Methylmalate => 2-Methylmaleate. (R)-2-Methylmalate <=> 2-Methylmaleate + H2O (R03896, EC 4.2.1.35). Catalysed by 3-isopropylmalate/(R)-2-methylmalate dehydratase large subunit: leuC; 3-isopropylmalate/(R)-2-methylmalate dehydratase small subunit: leuD.
Step 3: 2-Methylmaleate => D-erythro-3-Methylmalate. 2-Methylmaleate + H2O <=> D-erythro-3-Methylmalate (R03898, EC 4.2.1.35). Catalysed by 3-isopropylmalate/(R)-2-methylmalate dehydratase large subunit: leuC; 3-isopropylmalate/(R)-2-methylmalate dehydratase small subunit: leuD.
Step 4: D-erythro-3-Methylmalate => 2-Oxobutanoate. 2-Oxobutanoate + CO2 + NADH + H+ <=> D-erythro-3-Methylmalate + NAD+ (R00994, EC 1.1.1.85). Catalysed by 3-isopropylmalate dehydrogenase: leuB.

## Further reactions
- L-Threonine => 2-Oxobutanoate. L-Threonine <=> 2-Oxobutanoate + Ammonia (R00996, EC 4.3.1.19). Catalysed by threonine dehydratase: ilvA (BPLAN_087).
- L-Leucine <=> 4-Methyl-2-oxopentanoate. L-Leucine + 2-Oxoglutarate <=> 4-Methyl-2-oxopentanoate + L-Glutamate (R01090, EC 2.6.1.42). Catalysed by branched-chain amino acid aminotransferase: ilvE.

## Modules complete in this genome
- Valine/isoleucine biosynthesis, pyruvate => valine / 2-oxobutanoate => isoleucine (M00019)
- Isoleucine biosynthesis, threonine => 2-oxobutanoate => isoleucine (M00570)
- Leucine biosynthesis, 2-oxoisovalerate => 2-oxoisocaproate (M00432)
